EMBL GEMs Marivita cryptomonadis CL SK44: Propanoate metabolism
Organism: Marivita cryptomonadis CL SK44
3 reactions and 3 genes.
The model file names no subsystems; reactions are grouped by the subsystem or pathway that their identifiers have in BiGG, VMH, KEGG or MetaCyc, so a group may be only a fragment of its pathway.

1. Acetyl-CoA synthase (propionate) (ACS2), EC 6.2.1.17
   ATP + CoA + Propionate (n-C3:0) → AMP + Propanoyl-CoA + Diphosphate  (cytosol)
   Genes: prpE [WP_085629305_1] or MCRY_RS10620 [WP_085629606_1]

2. Propionyl-CoA carboxylase (PPCOAC), EC 6.4.1.3
   ATP + Bicarbonate + Propanoyl-CoA → ADP + H+ + (S)-Methylmalonyl-CoA + Phosphate  (cytosol)
   Genes: MCRY_RS10990 [WP_085629740_1]

3. (S)-Methylmalonate semialdehyde:NAD+ oxidoreductase (CoA-propanoylating) (MMTSAO), EC 1.2.1.27
   CoA + NAD+ + (S)-Methylmalonate semialdehyde → CO2 + NADH + Propanoyl-CoA  (cytosol)

Genes: prpE, MCRY_RS10620, MCRY_RS10990